Organism: Oropetium thomaeum
Source: MapMan bin assignment (PLAZA 5.0)

Genes assigned to this bin (3):
- Ot_Chr6_g24346
- Ot_Chr2_g06377
- Ot_Chr4_gn35080

MapMan bin: Photosynthesis > calvin cycle > ribulose-1,5-bisphosphat carboxylase/oxygenase (RuBisCo) activity > RuBisCo assembly > CPN60 chaperonin heterodimer > subunit alpha
Identifier: 1.2.1.2.1.1
Parent bin: Photosynthesis > calvin cycle > ribulose-1,5-bisphosphat carboxylase/oxygenase (RuBisCo) activity > RuBisCo assembly > CPN60 chaperonin heterodimer
